Starch and sucrose metabolism - Drosophila erecta
KEGG pathway der00500
Organism: Drosophila erecta (Eukaryotes > Animals > Insects > Diptera)
Projected from a reference pathway through KEGG orthologs, so not all of it need apply to this organism.
Class: Metabolism > Carbohydrate metabolism

Glycogen biosynthesis, glucose-1P => glycogen/starch (module M00854, complete in this genome)
Step 1: D-Glucose 1-phosphate => UDP-glucose. UTP + D-Glucose 1-phosphate <=> Diphosphate + UDP-glucose (R00289, EC 2.7.7.9). Catalysed by UTP--glucose-1-phosphate uridylyltransferase: UGP (6545457).
Step 2: UDP-glucose => Amylose. UDP-glucose + Amylose <=> UDP + Amylose (R00292, EC 2.4.1.11). Catalysed by glycogen synthase: GlyS (6552879); glycogenin: Gyg (6547671).
Step 3: From the substrate of step 1: D-Glucose 1-phosphate => ADP-glucose. Reaction R00948. No gene is listed for this step.
Step 4: ADP-glucose => Amylose. Reaction R02421. No gene is listed for this step.
Step 5: Amylose <=> Starch (R02110, EC 2.4.1.18). Catalysed by 1,4-alpha-glucan branching enzyme: AGBE (6549533).

Glycogen degradation, glycogen => glucose-6P (module M00855, complete in this genome)
Step 1: Starch => D-Glucose 1-phosphate. Starch + Orthophosphate <=> Amylose + D-Glucose 1-phosphate (R02111, EC 2.4.1.1). Catalysed by glycogen phosphorylase: 6541582; glycogen debranching enzyme: 6547862.
Step 2: D-Glucose 1-phosphate <=> D-Glucose 6-phosphate (R08639, EC 5.4.2.2). Catalysed by phosphoglucomutase: Pgm1 (6544893), Pgm2a (6541051).

Further reactions
- D-Glucose => D-Glucose 6-phosphate. ATP + D-Glucose <=> ADP + D-Glucose 6-phosphate (R00299, EC 2.7.1.1). Catalysed by hexokinase: 6549026, Hex-A (6549781), Hex-t2 (6554255), Hex-t1 (6554256).
- D-Glucose 6-phosphate => D-Glucose. D-Glucose 6-phosphate + H2O <=> D-Glucose + Orthophosphate (R00303, EC 3.1.3.9). Catalysed by glucose-6-phosphatase: G6P (6542287).
- alpha,alpha-Trehalose => D-Glucose. alpha,alpha-Trehalose + H2O <=> 2 D-Glucose (R00010, EC 3.2.1.28). Catalysed by alpha,alpha-trehalase: 6547814, 6548677.
- D-Glucose 6-phosphate <=> D-Fructose 6-phosphate (R00771, EC 5.3.1.9). Catalysed by glucose-6-phosphate isomerase: Pgi (6541849).
- UDP-glucose + D-Glucose 6-phosphate => alpha,alpha'-Trehalose 6-phosphate. UDP-glucose + alpha-D-Glucose 6-phosphate <=> UDP + alpha,alpha'-Trehalose 6-phosphate (R02737, EC 2.4.1.15). Catalysed by trehalose 6-phosphate synthase/phosphatase: Tps1 (6541991).
- alpha,alpha'-Trehalose 6-phosphate => alpha,alpha-Trehalose. alpha,alpha'-Trehalose 6-phosphate + H2O <=> alpha,alpha-Trehalose + Orthophosphate (R02778, EC 3.1.3.12). Catalysed by trehalose 6-phosphate phosphatase: 6543267, 6542279; trehalose 6-phosphate synthase/phosphatase: Tps1.
- Starch <=> Dextrin + Maltose (R02112, EC 3.2.1.1). Catalysed by alpha-amylase: 6548272, 6548270, 6548314.
- Maltose => D-Glucose. Maltose + H2O <=> 2 D-Glucose (R00028, EC 3.2.1.20). Catalysed by alpha-glucosidase: 6542318, 6543262, 6542712, 6542856, 6542704, 6542707, 6540944.
- Maltodextrin => Maltose. Maltodextrin + H2O <=> Maltose (R11262, EC 3.2.1.1). Catalysed by alpha-amylase: 6548272, 6548270, 6548314.
- Sucrose => D-Glucose + D-Fructose. Sucrose + H2O <=> D-Fructose + D-Glucose (R00801, EC 3.2.1.20). Catalysed by alpha-glucosidase: 6542318, 6543262, 6542712, 6542856, 6542704, 6542707, 6540944.
- D-Fructose => D-Fructose 6-phosphate. ATP + D-Fructose <=> ADP + D-Fructose 6-phosphate (R00760, EC 2.7.1.1). Catalysed by hexokinase: 6549026, Hex-A, Hex-t2, Hex-t1.

Other genes on the map
- 6549059: glucose 1,6-bisphosphate synthase [K15779; EC 5.4.2.2, 5.4.2.7]

Modules complete in this genome
- Glycogen degradation, glycogen => glucose-6P (M00855)
- Glycogen biosynthesis, glucose-1P => glycogen/starch (M00854)
